One subsystem of 16bestgem Heterosigma akashiwo, a genome-scale metabolic model of Heterosigma akashiwo: 3 reactions and 2 genes.

1. ATP:4-amino-5-hydroxymethyl-2-methylpyrimidine 5-phosphotransferase
   ATP + 4-amino-2-methyl-5-pyrimidinemethanol → H+ + ADP + 4-amino-2-methyl-5-(phosphooxymethyl)pyrimidine  (cytosol)
   Genes: (H_akashiwo_Contig93_44_1) or (H_akashiwo_Contig902_2_1)

2. ATP:4-amino-2-methyl-5-phosphomethylpyrimidine phosphotransferase
   4-amino-2-methyl-5-(phosphooxymethyl)pyrimidine + ATP → 4-amino-2-methyl-5-(diphosphooxymethyl)pyrimidine + ADP  (cytosol)
   Genes: (H_akashiwo_Contig93_44_1) or (H_akashiwo_Contig902_2_1)

3. 2-Methyl-4-amino-5-hydroxymethylpyrimidine-diphosphate:4-methyl-5-
   4-amino-2-methyl-5-(diphosphooxymethyl)pyrimidine + H+ + 4-methyl-5-(2-phosphooxyethyl)thiazole → thiamine phosphate + diphosphate  (cytosol)
   Genes: (H_akashiwo_Contig93_44_1) or (H_akashiwo_Contig902_2_1)

Genes: H_akashiwo_Contig93_44_1, H_akashiwo_Contig902_2_1

Subsystem: thiamine formation from pyrithiamine and oxythiamine (yeast)